Protoheme biosynthesis in Roseicyclus mahoneyensis

Class: Porphyrin-containing compound metabolism. Proteins placed by automatic annotation (unreviewed entries).

Sub-pathway: protoheme from protoporphyrin-IX
Step 1 of 1: protoporphyrin ferrochelatase (EC 4.98.1.1); coproporphyrin ferrochelatase (EC 4.99.1.9). Genes: hemH (C7455_102363, A0A316H2S6)
  heme b + 2 H(+) = protoporphyrin IX + Fe(2+) [RHEA:22584]
  Fe-coproporphyrin III + 2 H(+) = coproporphyrin III + Fe(2+) [RHEA:49572]
